MapMan bin: DNA damage response > base excision repair (BER) > DNA ligase (LIG1)
Species: Oropetium thomaeum
Database: MapMan bin assignment (PLAZA 5.0)
Identifier: 14.5.5
Parent bin: DNA damage response > base excision repair (BER)

Genes assigned to this bin (1):
- Ot_Chr1_g11084
